# Chromatin organisation > post-translational histone modification > histone lysine methylation > COMPASS histone trimethylation complex > component RBL

Organism: Erigeron canadensis
Source: MapMan bin assignment (PLAZA 5.0)

Genes assigned to this bin (2):
- ECA248G0690
- ECA238G3001

Identifier: 12.3.3.1.2
Parent bin: Chromatin organisation > post-translational histone modification > histone lysine methylation > COMPASS histone trimethylation complex
